Phospholipid metabolism in Azorhizobium caulinodans ORS 571

Class: Lipid metabolism. Proteins placed by automatic annotation (unreviewed entries).

Member: acyl phosphate:glycerol-3-phosphate acyltransferase (EC 2.3.1.275). Genes: plsY (AZC_2849, A8ICV5)
  an acyl phosphate + sn-glycerol 3-phosphate = a 1-acyl-sn-glycero-3-phosphate + phosphate [RHEA:34075]
